MapMan bin: Protein biosynthesis > translation initiation > Pre-Initiation Complex (PIC) module > eIF2 Met-tRNA binding factor activity > eIF2-GDP recycling complex (eIF2B)
Species: Zea mays
Database: MapMan bin assignment (PLAZA 5.0)
Identifier: 17.4.1.2.3
Parent bin: Protein biosynthesis > translation initiation > Pre-Initiation Complex (PIC) module > eIF2 Met-tRNA binding factor activity
Child terms with annotated genes: Protein biosynthesis > translation initiation > Pre-Initiation Complex (PIC) module > eIF2 Met-tRNA binding factor activity > eIF2-GDP recycling complex (eIF2B) > component eIF2B-alpha (1); Protein biosynthesis > translation initiation > Pre-Initiation Complex (PIC) module > eIF2 Met-tRNA binding factor activity > eIF2-GDP recycling complex (eIF2B) > component eIF2B-beta (2); Protein biosynthesis > translation initiation > Pre-Initiation Complex (PIC) module > eIF2 Met-tRNA binding factor activity > eIF2-GDP recycling complex (eIF2B) > component eIF2B-gamma (1); Protein biosynthesis > translation initiation > Pre-Initiation Complex (PIC) module > eIF2 Met-tRNA binding factor activity > eIF2-GDP recycling complex (eIF2B) > component eIF2B-delta (2); Protein biosynthesis > translation initiation > Pre-Initiation Complex (PIC) module > eIF2 Met-tRNA binding factor activity > eIF2-GDP recycling complex (eIF2B) > component eIF2B-epsilon (1)

Protein biosynthesis > translation initiation > Pre-Initiation Complex (PIC) module > eIF2 Met-tRNA binding factor activity > eIF2-GDP recycling complex (eIF2B) > component eIF2B-alpha (1):
LOC100283573

Protein biosynthesis > translation initiation > Pre-Initiation Complex (PIC) module > eIF2 Met-tRNA binding factor activity > eIF2-GDP recycling complex (eIF2B) > component eIF2B-beta (2):
LOC100191235, LOC100283019

Protein biosynthesis > translation initiation > Pre-Initiation Complex (PIC) module > eIF2 Met-tRNA binding factor activity > eIF2-GDP recycling complex (eIF2B) > component eIF2B-gamma (1):
- LOC100194375 (uncharacterized LOC100194375)

Protein biosynthesis > translation initiation > Pre-Initiation Complex (PIC) module > eIF2 Met-tRNA binding factor activity > eIF2-GDP recycling complex (eIF2B) > component eIF2B-delta (2):
- LOC100304117 (translation initiation factor eIF-2B delta subunit)
- LOC103640610 (translation initiation factor eIF-2B subunit delta)

Protein biosynthesis > translation initiation > Pre-Initiation Complex (PIC) module > eIF2 Met-tRNA binding factor activity > eIF2-GDP recycling complex (eIF2B) > component eIF2B-epsilon (1):
- LOC100272405 (Trimeric LpxA-like enzyme)
